AGORA2 Vibrio parahaemolyticus PCV08 7: Fatty acid oxidation
Organism: Vibrio parahaemolyticus PCV08 7
29 reactions and 26 genes.

1. acetyl-CoA C-acyltransferase (butanoyl-CoA) (r), EC 2.3.1.16
   Acetyl-CoA + Butanoyl-CoA <-> 3-Oxohexanoyl-CoA + Coenzyme A  (cytosol)
   Genes: (VPPCV08_RS0110735 or VPPCV08_RS0112935) or (VPPCV08_RS0119530 or VPPCV08_RS0114640 or WP_005458696.1 or VPPCV08_RS0116395 or WP_023585635.1 or WP_005457699.1) or (VPPCV08_RS0116395 or VPPCV08_RS0119530 or WP_023584836.1 or VPPCV08_RS0114640 or WP_023585034.1)

2. acetyl-CoA C-acyltransferase (hexanoyl-CoA) (r), EC 2.3.1.16
   Acetyl-CoA + Hexanoyl-CoA (n-C6:0CoA) <-> 3-Oxooctanoyl-CoA + Coenzyme A  (cytosol)
   Genes: (VPPCV08_RS0112935 or VPPCV08_RS0110735) or (WP_023585635.1 or WP_005457699.1 or WP_005458696.1 or VPPCV08_RS0116395 or VPPCV08_RS0114640 or VPPCV08_RS0119530)

3. acetyl-CoA C-acyltransferase (octanoyl-CoA) (r), EC 2.3.1.16
   Acetyl-CoA + Octanoyl-CoA (n-C8:0CoA) <-> 3-Oxodecanoyl-CoA + Coenzyme A  (cytosol)
   Genes: (VPPCV08_RS0110735 or VPPCV08_RS0112935) or (VPPCV08_RS0114640 or VPPCV08_RS0119530 or VPPCV08_RS0116395 or WP_005458696.1 or WP_005457699.1 or WP_023585635.1)

4. acetyl-CoA C-acyltransferase (decanoyl-CoA) (r), EC 2.3.1.16
   Acetyl-CoA + Decanoyl-CoA (n-C10:0CoA) <-> 3-Oxododecanoyl-CoA + Coenzyme A  (cytosol)
   Genes: (VPPCV08_RS0110735 or VPPCV08_RS0112935) or (WP_023585635.1 or WP_005457699.1 or WP_005458696.1 or VPPCV08_RS0116395 or VPPCV08_RS0114640 or VPPCV08_RS0119530)

5. acetyl-CoA C-acyltransferase (dodecanoyl-CoA) (r), EC 2.3.1.16
   Acetyl-CoA + Dodecanoyl-CoA (n-C12:0CoA) <-> 3-Oxotetradecanoyl-CoA + Coenzyme A  (cytosol)
   Genes: (VPPCV08_RS0112935 or VPPCV08_RS0110735) or (WP_023585635.1 or WP_005457699.1 or WP_005458696.1 or VPPCV08_RS0116395 or VPPCV08_RS0114640 or VPPCV08_RS0119530)

6. acetyl-CoA C-acyltransferase (tetradecanoyl-CoA) (r), EC 2.3.1.16
   Acetyl-CoA + Tetradecanoyl-CoA (n-C14:0CoA) <-> 3-oxopalmitoyl-CoA(4-) + Coenzyme A  (cytosol)
   Genes: (VPPCV08_RS0112935 or VPPCV08_RS0110735) or (VPPCV08_RS0119530 or VPPCV08_RS0114640 or VPPCV08_RS0116395 or WP_005458696.1 or WP_005457699.1 or WP_023585635.1)

7. O-Acylcarnitine acylhydrolase
   Water + O-Acylcarnitine <-> R total + L-Carnitine + proton  (cytosol)
   Genes: WP_023584641.1 or WP_020838959.1

8. Acylcoa Hydrolase, Cis, Cis-11, 14-Eicosadienoyl Coenzyme A
   cis,cis-11,14-eicosadienoyl-CoA + Water -> Coenzyme A + Cis,Cis-11,14-Eicosadienoic Acid + proton  (cytosol)
   Genes: WP_023584384.1 or VPPCV08_RS0106705

9. (13Z,16Z)-Docosadi-13,16-enoyl-CoA hydrolase
   (13Z,16Z)-Docosadi-13,16-enoyl-CoA + Water <-> Coenzyme A + 13,16-Docosadienoic acid + 2 proton  (cytosol)
   Genes: WP_023584384.1 or VPPCV08_RS0106705

10. fatty-acyl-ACP hydrolase, EC 3.1.2.21
   Water + Octanoyl-ACP (n-C8:0ACP) -> acyl carrier protein + proton + octanoate (n-C8:0)  (cytosol)
   Genes: VPPCV08_RS0106705 or WP_023584384.1

11. Acetyl Coenzyme A Acp Transacylase, EC 2.3.1.38
   acyl carrier protein + Acetyl-CoA <-> Acetyl-ACP + Coenzyme A  (cytosol)
   Genes: (VPPCV08_RS0115340 and (VPPCV08_RS0115320 or VPPCV08_RS0113600)) or WP_023585310.1

12. fatty-acyl-ACP hydrolase
   Decanoyl-ACP (n-C10:0ACP) + Water <-> acyl carrier protein + caprate + proton  (cytosol)
   Genes: WP_023584384.1 or VPPCV08_RS0106705

13. Malonyl Coenzyme A-Acp Transacylase, EC 2.3.1.85
   acyl carrier protein + Malonyl-CoA <-> Coenzyme A + Malonyl-[acyl-carrier protein]  (cytosol)
   Genes: WP_023585272.1 or VPPCV08_RS0115325

14. fatty-acid-CoA thioesterase (hexadecanoate), EC 3.1.2.2, 3.1.2.22
   Water + Palmitoyl-CoA (n-C16:0CoA) -> Coenzyme A + proton + Hexadecanoate (n-C16:0)  (cytosol)
   Genes: WP_023584150.1

15. fatty-acid-CoA thioesterase (octadecanoate), EC 3.1.2.2
   Water + Stearoyl-CoA (n-C18:0CoA) -> Coenzyme A + proton + octadecanoate (n-C18:0)  (cytosol)
   Genes: WP_023584150.1

16. fatty-acid-CoA thioesterase (octadecenoate)
   Water + Octadecenoyl-CoA (n-C18:1CoA) -> Coenzyme A + proton + octadecenoate (n-C18:1)  (cytosol)
   Genes: WP_023584150.1

17. (3S)-3-Hydroxyacyl-CoA:NAD+ oxidoreductase
   (S)-3-Hydroxyacyl-CoA + Nicotinamide adenine dinucleotide <-> 3-Oxoacyl-CoA + proton + Nicotinamide adenine dinucleotide - reduced  (cytosol)
   Genes: VPPCV08_RS0116390 or VPPCV08_RS0114645

18. (3R)-3-Hydroxyacyl-CoA:NADP+ oxidoreductase
   Nicotinamide adenine dinucleotide phosphate + (R)-3-Hydroxyacyl-CoA <-> 3-Oxoacyl-CoA + proton + Nicotinamide adenine dinucleotide phosphate - reduced  (cytosol)
   Genes: VPPCV08_RS0119525

19. Palmitoyl Coenzyme A Hydrolase, EC 3.1.2.2
   Water + alpha-Linolenoyl-CoA -> Coenzyme A + proton + alpha-linolenate  (cytosol)
   Genes: WP_023584150.1

20. Palmitoyl Coenzyme A Hydrolase, EC 3.1.2.2
   Water + timnodonyl coenzyme A -> Coenzyme A + proton + timnodonic acid C20:5, n-3  (cytosol)
   Genes: WP_023584150.1

21. Palmitoyl Coenzyme A Hydrolase, EC 3.1.2.2
   clupanodonyl CoA + Water -> clupanodonic acid + Coenzyme A + proton  (cytosol)
   Genes: WP_023584384.1 or VPPCV08_RS0106705

22. Palmitoyl Coenzyme A Hydrolase, EC 3.1.2.2
   cervonyl coenzyme A + Water -> Coenzyme A + cervonic acid, C22:6 n-3 + proton  (cytosol)
   Genes: WP_023584150.1

23. Palmitoyl Coenzyme A Hydrolase, EC 3.1.2.2
   11Z,14Z,17Z-Eicosatrienoyl Coenzyme A + Water -> 11,14,17-Eicosatrienoic acid + Coenzyme A + proton  (cytosol)
   Genes: VPPCV08_RS0106705 or WP_023584384.1

24. Palmitoyl Coenzyme A Hydrolase, EC 3.1.2.2
   Water + linoleic coenzyme A -> Coenzyme A + proton + linoleate  (cytosol)
   Genes: WP_023584150.1

25. Palmitoyl Coenzyme A Hydrolase, EC 3.1.2.2
   Water + gamma-linolenoyl-CoA(4-) -> Coenzyme A + proton + gamma-linolenate  (cytosol)
   Genes: WP_023584150.1

26. Palmitoyl Coenzyme A Hydrolase, EC 3.1.2.2
   dihomo-gamma-linolenyl coenzyme A + Water -> Coenzyme A + dihomo-gamma-linolenic acid (n-6) + proton  (cytosol)
   Genes: WP_023584150.1

27. Palmitoyl Coenzyme A Hydrolase, EC 3.1.2.2
   arachidonoyl-CoA(4-) + Water -> arachidonate + Coenzyme A + proton  (cytosol)
   Genes: WP_023584150.1

28. Palmitoyl Coenzyme A Hydrolase, EC 3.1.2.2
   adrenyl coenzyme A + Water -> adrenic acid + Coenzyme A + proton  (cytosol)
   Genes: VPPCV08_RS0106705 or WP_023584384.1

29. Palmitoyl-CoA:retinol O-acyltransferase
   O2 + Palmitoyl-CoA (n-C16:0CoA) + All-trans-Retinol -> Retinyl Palmitate + Coenzyme A + Water  (cytosol)
   Genes: VPPCV08_RS0115180 or WP_005461502.1